UDP-alpha-D-xylose biosynthesis in Picea sitchensis

Class: Nucleotide-sugar biosynthesis. Proteins placed by automatic annotation (unreviewed entries).

Sub-pathway: UDP-alpha-D-xylose from UDP-alpha-D-glucuronate
Step 1 of 1: UDP-glucuronate decarboxylase (EC 4.1.1.35). Genes: A9NUD0
  UDP-alpha-D-glucuronate + H(+) = UDP-alpha-D-xylose + CO2 [RHEA:23916]

Not placed at a step:
Other members. Genes: A9NUL8, A9NV03
